Organism: Anoxybacter fermentans. Proteins placed by automatic annotation (unreviewed entries).

Member: molybdopterin molybdotransferase (EC 2.10.1.1). Genes: BBF96_15115 (A0A3Q9HS87)
  adenylyl-molybdopterin + molybdate = Mo-molybdopterin + AMP + H(+) [RHEA:35047]
Member: GTP 3',8-cyclase (EC 4.1.99.22). Genes: moaA (BBF96_07765, A0A3S9SYF0)
  GTP + AH2 + S-adenosyl-L-methionine = (8S)-3',8-cyclo-7,8-dihydroguanosine 5'-triphosphate + 5'-deoxyadenosine + L-methionine + A + H(+) [RHEA:49576]
Member: cyclic pyranopterin monophosphate synthase (EC 4.6.1.17). Genes: moaC (BBF96_00420, A0A3S9SUL9)
  (8S)-3',8-cyclo-7,8-dihydroguanosine 5'-triphosphate = cyclic pyranopterin phosphate + diphosphate [RHEA:49580]
Other members. Genes: BBF96_00435 (A0A3Q9HNF2)

Pathway: molybdopterin biosynthesis (cofactor biosynthesis) in Anoxybacter fermentans.
